Pathway: Aminoacyl-tRNA biosynthesis - Folsomia candida
KEGG pathway fcd00970
Organism: Folsomia candida (Eukaryotes > Animals > other Arthropods > Springtails)
Derived from the reference map by orthology, which does not show that the pathway is active here.
Class: Genetic Information Processing > Translation

Reactions:
L-Tyrosine => L-Tyrosyl-tRNA(Tyr). ATP + L-Tyrosine + tRNA(Tyr) <=> AMP + Diphosphate + L-Tyrosyl-tRNA(Tyr) (R02918, EC 6.1.1.1). Catalysed by tyrosyl-tRNA synthetase: TyrRS-m (110848767), TyrRS (110854221).
L-Alanine => L-Alanyl-tRNA. ATP + L-Alanine + tRNA(Ala) <=> AMP + Diphosphate + L-Alanyl-tRNA (R03038, EC 6.1.1.7). Catalysed by alanyl-tRNA synthetase: 110843062, AlaRS (110850512).
L-Arginine => L-Arginyl-tRNA(Arg). ATP + L-Arginine + tRNA(Arg) <=> AMP + Diphosphate + L-Arginyl-tRNA(Arg) (R03646, EC 6.1.1.19). Catalysed by arginyl-tRNA synthetase: ArgRS (110844095), ArgRS-m (110848478).
L-Asparagine => L-Asparaginyl-tRNA(Asn). ATP + L-Asparagine + tRNA(Asn) <=> AMP + Diphosphate + L-Asparaginyl-tRNA(Asn) (R03648, EC 6.1.1.22). Catalysed by asparaginyl-tRNA synthetase: AsnRS-m (110859818), AsnRS (110863479).
L-Asparaginyl-tRNA(Asn) => L-Aspartyl-tRNA(Asn). L-Asparaginyl-tRNA(Asn) + L-Glutamate + Orthophosphate + ADP <=> L-Aspartyl-tRNA(Asn) + L-Glutamine + ATP + H2O (R04212, EC 6.3.5.6). Catalysed by aspartyl-tRNA(Asn)/glutamyl-tRNA(Gln) amidotransferase subunit A: GatA (110851684); aspartyl-tRNA(Asn)/glutamyl-tRNA(Gln) amidotransferase subunit B: GatB (110850615); aspartyl-tRNA(Asn)/glutamyl-tRNA(Gln) amidotransferase subunit C: GatC (110845882).
L-Cysteine => L-Cysteinyl-tRNA(Cys). ATP + L-Cysteine + tRNA(Cys) <=> AMP + Diphosphate + L-Cysteinyl-tRNA(Cys) (R03650, EC 6.1.1.16). Catalysed by cysteinyl-tRNA synthetase: CysRS-m (110854255), CysRS (110858755).
L-Glutamine => Glutaminyl-tRNA. ATP + L-Glutamine + tRNA(Gln) <=> AMP + Diphosphate + Glutaminyl-tRNA (R03652, EC 6.1.1.18). Catalysed by glutaminyl-tRNA synthetase: GlnRS (110856815).
Glutaminyl-tRNA => L-Glutamyl-tRNA(Gln). Glutaminyl-tRNA + L-Glutamate + Orthophosphate + ADP <=> L-Glutamyl-tRNA(Gln) + L-Glutamine + ATP + H2O (R03905, EC 6.3.5.7). Catalysed by aspartyl-tRNA(Asn)/glutamyl-tRNA(Gln) amidotransferase subunit A: GatA; aspartyl-tRNA(Asn)/glutamyl-tRNA(Gln) amidotransferase subunit B: GatB; aspartyl-tRNA(Asn)/glutamyl-tRNA(Gln) amidotransferase subunit C: GatC.
Glycine => Glycyl-tRNA(Gly). ATP + Glycine + tRNA(Gly) <=> AMP + Diphosphate + Glycyl-tRNA(Gly) (R03654, EC 6.1.1.14). Catalysed by glycyl-tRNA synthetase: GlyRS (110853783).
L-Histidine => L-Histidyl-tRNA(His). ATP + L-Histidine + tRNA(His) <=> AMP + Diphosphate + L-Histidyl-tRNA(His) (R03655, EC 6.1.1.21). Catalysed by histidyl-tRNA synthetase: HisRS (110857026).
L-Isoleucine => L-Isoleucyl-tRNA(Ile). ATP + L-Isoleucine + tRNA(Ile) <=> AMP + Diphosphate + L-Isoleucyl-tRNA(Ile) (R03656, EC 6.1.1.5). Catalysed by isoleucyl-tRNA synthetase: IleRS (110844569), IleRS-m (110853732).
L-Leucine => L-Leucyl-tRNA. ATP + L-Leucine + tRNA(Leu) <=> AMP + Diphosphate + L-Leucyl-tRNA (R03657, EC 6.1.1.4). Catalysed by leucyl-tRNA synthetase: LeuRS (110856778), LeuRS-m (110862366).
L-Lysine => L-Lysyl-tRNA. ATP + L-Lysine + tRNA(Lys) <=> AMP + Diphosphate + L-Lysyl-tRNA (R03658, EC 6.1.1.6). Catalysed by lysyl-tRNA synthetase, class II: LysRS (110857777).
L-Methionine => L-Methionyl-tRNA. ATP + L-Methionine + tRNA(Met) <=> AMP + Diphosphate + L-Methionyl-tRNA (R03659, EC 6.1.1.10). Catalysed by methionyl-tRNA synthetase: MetRS (110851604), MetRS-m (110855914).
L-Methionyl-tRNA + 10-Formyltetrahydrofolate <=> Tetrahydrofolate + N-Formylmethionyl-tRNA (R03940, EC 2.1.2.9). Catalysed by methionyl-tRNA formyltransferase: 110844112.
L-Phenylalanine => L-Phenylalanyl-tRNA(Phe). ATP + L-Phenylalanine + tRNA(Phe) <=> AMP + Diphosphate + L-Phenylalanyl-tRNA(Phe) (R03660, EC 6.1.1.20). Catalysed by phenylalanyl-tRNA synthetase alpha chain: 110843721, alpha-PheRS (110851244), PheRS-m (110855870); phenylalanyl-tRNA synthetase beta chain: 110843719, 110845850.
L-Proline => L-Prolyl-tRNA(Pro). ATP + L-Proline + tRNA(Pro) <=> AMP + Diphosphate + L-Prolyl-tRNA(Pro) (R03661, EC 6.1.1.15). Catalysed by prolyl-tRNA synthetase: ProRS-m (110859419); bifunctional glutamyl/prolyl-tRNA synthetase: GluProRS (110842750).
L-Serine => L-Seryl-tRNA(Ser). ATP + L-Serine + tRNA(Ser) <=> AMP + Diphosphate + L-Seryl-tRNA(Ser) (R03662, EC 6.1.1.11). Catalysed by seryl-tRNA synthetase: SerRS (110853909), SerRS-m (110855115).
L-Threonine => L-Threonyl-tRNA(Thr). ATP + L-Threonine + tRNA(Thr) <=> AMP + Diphosphate + L-Threonyl-tRNA(Thr) (R03663, EC 6.1.1.3). Catalysed by threonyl-tRNA synthetase: ThrRS (110854313).
L-Tryptophan => L-Tryptophanyl-tRNA(Trp). ATP + L-Tryptophan + tRNA(Trp) <=> AMP + Diphosphate + L-Tryptophanyl-tRNA(Trp) (R03664, EC 6.1.1.2). Catalysed by tryptophanyl-tRNA synthetase: TrpRS-m (110854123), 110859098, TrpRS (110859420).
L-Valine => L-Valyl-tRNA(Val). ATP + L-Valine + tRNA(Val) <=> AMP + Diphosphate + L-Valyl-tRNA(Val) (R03665, EC 6.1.1.9). Catalysed by valyl-tRNA synthetase: 110843105, ValRS (110845704).
L-Aspartate => L-Aspartyl-tRNA(Asp). tRNA(Asp) + L-Aspartate + ATP <=> L-Aspartyl-tRNA(Asp) + Diphosphate + AMP (R05577, EC 6.1.1.12). Catalysed by aspartyl-tRNA synthetase: AspRS-m (110851157); aspartyl-tRNA synthetase: AspRS (110848184).
L-Glutamate => L-Glutamyl-tRNA(Glu). tRNA(Glu) + L-Glutamate + ATP <=> L-Glutamyl-tRNA(Glu) + Diphosphate + AMP (R05578, EC 6.1.1.17). Catalysed by glutamyl-tRNA synthetase: GluRS-m (110845151); bifunctional glutamyl/prolyl-tRNA synthetase: GluProRS.
L-Serine => L-Seryl-tRNA(Sec). ATP + L-Serine + tRNA(Sec) <=> AMP + Diphosphate + L-Seryl-tRNA(Sec) (R08218, EC 6.1.1.11). Catalysed by seryl-tRNA synthetase: SerRS, SerRS-m.
L-Seryl-tRNA(Sec) => O-Phosphoseryl-tRNA(Sec). L-Seryl-tRNA(Sec) + ATP <=> O-Phosphoseryl-tRNA(Sec) + ADP (R08223, EC 2.7.1.164). Catalysed by O-phosphoseryl-tRNA(Sec) kinase: Pstk (110852207).
O-Phosphoseryl-tRNA(Sec) => L-Selenocysteinyl-tRNA(Sec). O-Phosphoseryl-tRNA(Sec) + Selenophosphoric acid + H2O <=> L-Selenocysteinyl-tRNA(Sec) + 2 Orthophosphate (R08224, EC 2.9.1.2). Catalysed by O-phospho-L-seryl-tRNASec:L-selenocysteinyl-tRNA synthase: 110856771.
